C5-Branched dibasic acid metabolism in Chlamydomonas reinhardtii
Subsystem of Path2Models BMID000000140487, a genome-scale metabolic model of Chlamydomonas reinhardtii. It holds 4 reactions and 5 genes.
The model assigns no subsystems; reactions are grouped by the KEGG pathway of their KEGG reaction, so a group may be only a fragment of its pathway. Arrows are two-way because the pipeline did not curate directions.

- H2O + citraconate(2-) <-> D-erythro-3-methylmalate(2-) in the intracellular. R03898 (EC 4.2.1.35), encoded by CHLRE_06g252650v5 [CHLREDRAFT_126865] or CHLRE_01g004500v5 [CHLREDRAFT_132888].
- NADH(2-) + CO(2) + 2-oxobutanoate <-> D-erythro-3-methylmalate(2-) + NAD(+) in the intracellular. (2R,3S)-3-methylmalate:NAD+ oxidoreductase (EC 1.1.1.85, 1.1.1.n5), encoded by CHLRE_07g325400v5 [CHLREDRAFT_195906].
- H2O + citraconate(2-) <-> D-citramalate(2-) in the intracellular. (R)-2-Methylmalate hydro-lyase (EC 4.2.1.35), encoded by CHLRE_06g252650v5 [CHLREDRAFT_126865] or CHLRE_01g004500v5 [CHLREDRAFT_132888].
- H(+) + 2 pyruvate <-> CO(2) + 2-acetyllactate in the intracellular. pyruvate:pyruvate acetaldehydetransferase (decarboxylating) (EC 2.2.1.6, 4.1.3.18), encoded by CHLRE_09g386758v5 [CHLREDRAFT_138180] or CHLRE_01g055453v5 [CHLREDRAFT_5137].